RHO GTPase cycle

Organism: Dictyostelium discoideum
Source: Reactome R-DDI-9012999; GO: regulation of small GTPase mediated signal transduction (GO:0051056)

Inferred computationally, by protein orthology, from the curated human pathway; names of forms and residue numbers follow that pathway's proteins.

Parent pathway: Signaling by Rho GTPases
Contains the pathways:
- RAC3 GTPase cycle
- RAC1 GTPase cycle
- RAC2 GTPase cycle
- RHOBTB GTPase Cycle

Evidence (PubMed): 18311041, 28029388, 17035353, 26363959, 27314616, 16254241, 31894645, 17222083, 15546864, 24071720, 28541439, 27875099, 23648569, 12636908, 31208035, 23732472, 27301673, 27481945, 23850828, 28610953, 27548350, 16190977, 29222186, 25482645, 29596304, 27314390, 22931484, 27556037, 16212495, 27628050, 29364559, 31514269, 24622787, 28664531, 18298893, 9308960, 31344837, 31113848, 28350208, 26555387, 29157138, 22260703, 26707701, 22103495, 19818399, 29330095

Members (sub-pathways included) (188): DDB_G0267590, DDB_G0276057, DDB_G0279003, DDB_G0279365, DDB_G0284155, DDB_G0285837, DDB_G0286543, DDB_G0287833, DDB_G0288795, DDB_G0289033, DDB_G0289063, DDB_G0290307, DDB_G0290421, DDB_G0292020, DDB_G0292160, Dd5P2, Dd5P4, Pde4, abiA, abpA, abpD, act1, act10, act17, act18, act22, act23, act24, act25, act26, act27, act28, act3, act31, act33, bre1, brk1, cct2, cct6, cct7, csn1, csn2, csn4, cspA, culC, docA, docB, docC, docD, dst1, fia, gacC, gacEE, gacFF, gacG, gacH, gacJ, gacJJ, gacM, gacP, gacQ, gacV, gacY, gapA, gbqA, gefA, gefAA, gefB, gefBB, gefC, gefD, gefE, gefF, gefG, gefH, gefI, gefJ, gefK, gefL, gefM, gefO, gefP, gefQ, gefR, gefS, gefV, gefW, gefY, gemA, gflD, gpaA, gpaB, gpaC, gpaD, gpaE, gpaF, gpaG, gpaH, gpaJ, gpaK, gpaL, gxcA, gxcAA, gxcBB, gxcC, gxcCC, gxcD, gxcDD, gxcE, gxcEE, gxcFF, gxcG, gxcGG, gxcH, gxcHH, gxcI, gxcII, gxcJ, gxcJJ, gxcK, gxcKK, gxcL, gxcM, gxcN, gxcO, gxcP, gxcQ, gxcR, gxcS, gxcT, gxcU, gxcV, gxcW, gxcX, gxcY, gxcZ, lrrA, myoH, myoI, myoJ, myoM, napA, ndrB, pakA, pakB, pakC, pakD, pakH-1, pde3, pirA, pkbA, pldA, pldB, pldC, rab7A, rac1A, rac1B, rac1C, racA, racB, racC, racD, racE, racF1, racF2, racG, racH, racI, racJ, racL, racM, racN, racO, racP, racQ, rdiA, rdiB, rgaA, scrA, sybB, trxE, twfA, uap56, xacA, zizA, zizB, zizC, zizD